Organism: Selaginella moellendorffii
Source: MapMan bin assignment (PLAZA 5.0)

Genes assigned to this bin (1):
- SMO364G0385

MapMan bin: Amino acid metabolism > degradation > methionine > methionine gamma-lyase
Identifier: 4.2.9.1
Parent bin: Amino acid metabolism > degradation > methionine
